One subsystem of 1944633.3 (emmamglass/ProbioticsAndWomensHealth), a genome-scale metabolic model of Ornithinibacillus massiliensis: 28 reactions and 39 genes.
The model file names no subsystems; reactions are grouped by the subsystem or pathway that their identifiers have in BiGG, VMH, KEGG or MetaCyc, so a group may be only a fragment of its pathway.
The model names genes by KEGG entries, such as bmet:BMMGA3_09100. These are probably homologs, not this organism's own genes.

- L-Serine + Indoleglycerol phosphate <-> H2O + L-Tryptophan + Glyceraldehyde3-phosphate in the cytosol. Tryptophan Synthase (EC 4.2.1.20), encoded by bmet:BMMGA3_09100.
- L-Serine + Tetrahydrofolate <-> H2O + Glycine + 5-10-Methylenetetrahydrofolate in the cytosol. 5,10-Methylenetetrahydrofolate:glycine hydroxymethyltransferase (EC 2.1.2.1), encoded by rgl:CS053_14505 or vir:X953_17330.
- Acetyl-CoA + Glycine <-> L-2-Amino-acetoacetate + CoA in the cytosol. Acetyl-Coa:Glycine C-Acetyltransferase (EC 2.3.1.29), encoded by vir:X953_17755.
- L-Threonine + NAD <-> NADH + H+ + L-2-Amino-acetoacetate in the cytosol. L-Threonine:NAD+ oxidoreductase (EC 1.1.1.103), encoded by als:DJ013_18015.
- L-Glutamate + Glyoxalate <-> 2-Oxoglutarate + Glycine in the cytosol. Glycine Transaminase (EC 2.6.1.4, 2.6.1.44), encoded by pel:SAR11G3_01299.
- L-Aspartate4-semialdehyde + L-Glutamate <-> L-2,4-Diaminobutyrate + 2-Oxoglutarate in the cytosol. L-2,4-diaminobutyrate:2-oxoglutarate 4-aminotransferase (EC 2.6.1.-, 2.6.1.76), encoded by thk:CCZ27_04215 or mmob:F6R98_00885.
- Acetyl-CoA + L-2,4-Diaminobutyrate -> N-gamma-Acetyldiaminobutyrate + CoA + H+ in the cytosol. L-2,4-diaminobutyrate acetyltransferase (EC 2.3.1.178), encoded by amol:AMOL_1618.
- (2S)-2-acetamido-4-aminobutanoate + H2O <-> Acetate + L-2,4-Diaminobutyrate in the cytosol. N2-acetyl-L-2,4-diaminobutanoate amidohydrolase (EC 3.5.1.-, 3.5.1.125), encoded by daa:AKL17_0185.
- Glyoxalate + L-Serine <-> Hydroxypyruvate + Glycine in the cytosol. Serine--Glyoxylate Aminotransferase (EC 2.6.1.45), encoded by pel:SAR11G3_01299.
- Glycine + H+ + Lipoylprotein <-> CO2 + S-Aminomethyldihydrolipoylprotein in the cytosol. Glycine-Cleavage Complex (Lipoylprotein), Mitochondrial (EC 1.4.4.2), encoded by vhl:BME96_09120 or vne:CFK40_09615.
- S-Aminomethyldihydrolipoylprotein + Tetrahydrofolate <-> 5-10-Methylenetetrahydrofolate + Dihydrolipolprotein + NH3 in the cytosol. S-Aminomethyldihydrolipoylprotein:(6S)-Tetrahydrofolate Aminomethyltransferase (Ammonia-Forming) (EC 2.1.2.10), encoded by ocn:CUC15_11165.
- NAD + Dihydrolipolprotein <-> Lipoylprotein + NADH + H+ in the cytosol. dihydrolipoylprotein:NAD+ oxidoreductase (EC 1.8.1.4), encoded by ocn:CUC15_08495 or vne:CFK40_10010 or cau:Caur_0170 or lcu:PL11_000595 or vne:CFK40_04835.
- Pyruvate + L-Serine <-> L-Alanine + Hydroxypyruvate in the cytosol. Serine--Pyruvate Aminotransferase (EC 2.6.1.51), encoded by pel:SAR11G3_01299.
- NAD + Glycerate <-> NADH + H+ + Hydroxypyruvate in the cytosol. D-Glycerate Dehydrogenase (EC 1.1.1.26, 1.1.1.29, 1.1.1.81), encoded by kro:BVG79_p1000110.
- Betaine aldehyde + H2O + NAD <-> BET + NADH + 2 H+ in the cytosol. Betaine-Aldehyde Dehydrogenase (EC 1.2.1.8), encoded by star:G3545_24405 or hdi:HDIA_4710.
- H2O + NADP + Betaine aldehyde <-> NADPH + 2 H+ + BET in the cytosol. P-Cumic Alcohol:Nadp+ Oxidoreductase (EC 1.2.1.8), encoded by star:G3545_24405 or hdi:HDIA_4710.
- Creatine + H2O -> Sarcosine + Urea in the cytosol. Creatine amidinohydrolase (EC 3.5.3.3), encoded by aht:ANTHELSMS3_00845 or mamo:A6B35_32655 or php:PhaeoP97_00541.
- CDP-diacylglycerol + L-Serine <-> CMP + H+ + ps_BS in the cytosol. Cdp-Diacylglycerol:L-Serine 3-Phosphatidyltransferase (EC 2.7.8.8), encoded by spsy:AZE41_06130.
- Cystathionine + H2O -> NH3 + L-Cysteine + 2-Oxobutyrate in the cytosol. Cystathionine gamma-lyase (EC 4.4.1.1), encoded by ocn:CUC15_07025.
- L-Serine + H+ + H2S <-> H2O + L-Cysteine in the cytosol. L-Serine Hydro-Lyase (Adding Hydrogen Sulfide, L-Cysteine-Forming) (EC 4.2.1.22), encoded by ade:Adeh_3706.
- L-Serine -> NH3 + Pyruvate in the cytosol. L-Serine Ammonia-Lyase (EC 4.2.1.13, 4.3.1.17, 4.3.1.19), encoded by oih:OB1518 or vig:BKP57_09765.
- L-Homoserine + ATP -> ADP + H+ + O-Phospho-L-homoserine in the cytosol. ATP:L-homoserine O-phosphotransferase (EC 2.7.1.39), encoded by fhw:RN87_06785 or palb:EJC50_20040.
- O-Phospho-L-homoserine + H2O -> Phosphate + L-Threonine in the cytosol. O-Phospho-L-homoserine phospho-lyase (adding water) (EC 4.2.3.1, 4.2.99.2), encoded by tsl:A3L11_05310 or bon:A361_27725.
- NAD + 3-Phosphoglycerate <-> 3-Phosphonooxypyruvate + NADH + H+ in the cytosol. Phosphoglycerate Dehydrogenase (EC 1.1.1.95), encoded by oih:OB2626.
- Ectoine + H2O <-> (2S)-2-acetamido-4-aminobutanoate in the cytosol. R09800 (EC 3.5.4.44), encoded by gtn:GTNG_2272.
- ATP + L-Aspartate <-> ADP + 4-Phospho-L-aspartate in the cytosol. Aspartate Kinase (EC 2.7.2.4), encoded by oih:OB1611 or vil:CFK37_17350.
- 4-Phospho-L-aspartate + NADPH + H+ <-> NADP + Phosphate + L-Aspartate4-semialdehyde in the cytosol. Aspartate-Semialdehyde Dehydrogenase (EC 1.2.1.11), encoded by kci:CKCE_0405 or hmn:HM131_11650.
- L-Serine + Homocysteine <-> H2O + (2R)-2-azaniumyl-4-{[(2R)-2-azaniumyl-2-carboxylatoethyl]sulfanyl}butanoate in the cytosol. CYSTATHIONINE-BETA-SYNTHASE-RXN (EC 4.2.1.22), encoded by ade:Adeh_3706.

Subsystem: Glycine, serine and threonine metabolism